Organism: Mus musculus (translated from human by orthology)

Regulation collected from pathway and interaction resources:
Ar (Androgen receptor) regulates transcription of [this gene product] [HTRIdb; PMID 20610535]
Foxp3 (Forkhead box protein P3) regulates transcription of [this gene product] [HTRIdb; PMID 20554955]
Transcription factors without a cited paper, each regulates transcription of [this gene product]: E2f1 [PAZAR, RegNetwork, TRED, DoRothEA confidence A]

Target: Iqck
Identifier: E9PUC1